MapMan bin: Protein homeostasis > ubiquitin-proteasome system > ubiquitin-fold protein conjugation > Cullin-based ubiquitylation complexes > SKP1-CUL1-FBX (SCF) E3 ubiquitin ligase complexes > F-BOX substrate adaptor activities
Species: Prasinoderma coloniale
Database: MapMan bin assignment (PLAZA 5.0)
Identifier: 19.2.2.8.1.4
Parent bin: Protein homeostasis > ubiquitin-proteasome system > ubiquitin-fold protein conjugation > Cullin-based ubiquitylation complexes > SKP1-CUL1-FBX (SCF) E3 ubiquitin ligase complexes
Child terms with annotated genes: Protein homeostasis > ubiquitin-proteasome system > ubiquitin-fold protein conjugation > Cullin-based ubiquitylation complexes > SKP1-CUL1-FBX (SCF) E3 ubiquitin ligase complexes > F-BOX substrate adaptor activities > substrate adaptor (FBX) (4)

Protein homeostasis > ubiquitin-proteasome system > ubiquitin-fold protein conjugation > Cullin-based ubiquitylation complexes > SKP1-CUL1-FBX (SCF) E3 ubiquitin ligase complexes > F-BOX substrate adaptor activities > substrate adaptor (FBX) (4):
- PRCOL_00001745
- PRCOL_00001919
- PRCOL_00003688
- PRCOL_00004228
